Thiamine metabolism - Comamonas resistens
KEGG pathway crj00730
Organism: Comamonas resistens (Prokaryotes > Bacteria > Betaproteobacteria > Comamonas)
Derived from the reference map by orthology, which does not show that the pathway is active here.
Class: Metabolism > Metabolism of cofactors and vitamins

## Thiamine biosynthesis, prokaryotes, AIR (+ DXP/glycine) => TMP/TPP (module M00895, partly present)
(1) Sulfur-carrier protein => Adenylyl-[sulfur-carrier protein]. Reaction R07459. No gene is listed for this step.
(2) Adenylyl-[sulfur-carrier protein] => Thiocarboxy-[sulfur-carrier protein]. Reaction R07461. No gene is listed for this step.
(3) New starting compound: Glycine => Iminoglycine. Glycine + Oxygen <=> Iminoglycine + Hydrogen peroxide (R07463, EC 1.4.3.19). Catalysed by glycine oxidase: QMY55_14460.
(4) 1-Deoxy-D-xylulose 5-phosphate + Iminoglycine + Thiocarboxy-[sulfur-carrier protein] => 2-[(2R,5Z)-2-Carboxy-4-methylthiazol-5(2H)-ylidene]ethyl phosphate. 1-Deoxy-D-xylulose 5-phosphate + Iminoglycine + Thiocarboxy-[sulfur-carrier protein] <=> 2-[(2R,5Z)-2-Carboxy-4-methylthiazol-5(2H)-ylidene]ethyl phosphate + Sulfur-carrier protein + 2 H2O (R10247, EC 2.8.1.10). Catalysed by thiazole synthase: QMY55_14470.
(5) 2-[(2R,5Z)-2-Carboxy-4-methylthiazol-5(2H)-ylidene]ethyl phosphate => 2-(2-Carboxy-4-methylthiazol-5-yl)ethyl phosphate. Reaction R09977. No gene is listed for this step.
(6) New starting compound: Aminoimidazole ribotide => 4-Amino-2-methyl-5-(phosphooxymethyl)pyrimidine. Aminoimidazole ribotide + S-Adenosyl-L-methionine <=> 4-Amino-2-methyl-5-(phosphooxymethyl)pyrimidine + 5'-Deoxyadenosine + L-Methionine + Formate + CO (R03472, EC 4.1.99.17). Catalysed by phosphomethylpyrimidine synthase: thiC (QMY55_17345).
(7) 4-Amino-2-methyl-5-(phosphooxymethyl)pyrimidine => 4-Amino-5-hydroxymethyl-2-methylpyrimidine diphosphate. ATP + 4-Amino-2-methyl-5-(phosphooxymethyl)pyrimidine <=> ADP + 4-Amino-5-hydroxymethyl-2-methylpyrimidine diphosphate (R04509, EC 2.7.4.7). Catalysed by hydroxymethylpyrimidine/phosphomethylpyrimidine kinase: thiD (QMY55_14455), QMY55_19875.
(8) 4-Amino-5-hydroxymethyl-2-methylpyrimidine diphosphate + 2-(2-Carboxy-4-methylthiazol-5-yl)ethyl phosphate => Thiamin monophosphate. 4-Amino-5-hydroxymethyl-2-methylpyrimidine diphosphate + 2-(2-Carboxy-4-methylthiazol-5-yl)ethyl phosphate <=> Thiamin monophosphate + Diphosphate + CO2 (R10712, EC 2.5.1.3). Catalysed by thiamine-phosphate pyrophosphorylase: QMY55_14475.
(9) Thiamin monophosphate => Thiamin diphosphate. ATP + Thiamin monophosphate <=> ADP + Thiamin diphosphate (R00617, EC 2.7.4.16). Catalysed by thiamine-monophosphate kinase: thiL (QMY55_22880).

## Thiamine salvage pathway, HMP/HET => TMP (module M00899, partly present)
(1) 5-(2-Hydroxyethyl)-4-methylthiazole => 4-Methyl-5-(2-phosphooxyethyl)thiazole. Reaction R04448. No gene is listed for this step.
(2) New starting compound: 4-Amino-5-hydroxymethyl-2-methylpyrimidine => 4-Amino-2-methyl-5-(phosphooxymethyl)pyrimidine. ATP + 4-Amino-5-hydroxymethyl-2-methylpyrimidine <=> ADP + 4-Amino-2-methyl-5-(phosphooxymethyl)pyrimidine (R03471, EC 2.7.1.49). Catalysed by hydroxymethylpyrimidine/phosphomethylpyrimidine kinase: thiD, QMY55_19875.
(3) 4-Amino-2-methyl-5-(phosphooxymethyl)pyrimidine => 4-Amino-5-hydroxymethyl-2-methylpyrimidine diphosphate. Reaction R04509 (thiD, QMY55_19875), as in step 7 of module M00895.
(4) 4-Amino-5-hydroxymethyl-2-methylpyrimidine diphosphate + 4-Methyl-5-(2-phosphooxyethyl)thiazole => Thiamin monophosphate. 4-Amino-5-hydroxymethyl-2-methylpyrimidine diphosphate + 4-Methyl-5-(2-phosphooxyethyl)thiazole <=> Diphosphate + Thiamin monophosphate (R03223, EC 2.5.1.3). Catalysed by thiamine-phosphate pyrophosphorylase: QMY55_14475.

## Further reactions
- Thiamin monophosphate => Thiamine. Thiamin monophosphate + H2O <=> Thiamine + Orthophosphate (R02135, EC 3.1.3.1, 3.1.3.100). Catalysed by alkaline phosphatase: QMY55_03615, QMY55_03620; ribosome biogenesis GTPase / thiamine phosphate phosphatase: rsgA (QMY55_04965).
- Thiamin diphosphate => Thiamin monophosphate. Thiamin diphosphate + H2O <=> Thiamin monophosphate + Orthophosphate (R00615, EC 3.6.1.-). Catalysed by ribosome biogenesis GTPase / thiamine phosphate phosphatase: rsgA.
- Thiamin diphosphate => Thiamin triphosphate. Thiamin diphosphate + ADP <=> Thiamin triphosphate + AMP (R11319, EC 2.7.4.3). Catalysed by adenylate kinase: adk (QMY55_10735).
- Thiamine => 4-Amino-5-hydroxymethyl-2-methylpyrimidine + 5-(2-Hydroxyethyl)-4-methylthiazole. Thiamine + H2O <=> 4-Amino-5-hydroxymethyl-2-methylpyrimidine + 5-(2-Hydroxyethyl)-4-methylthiazole + H+ (R02133, EC 3.5.99.2). Catalysed by thiaminase (transcriptional activator TenA): QMY55_05445, tenA (QMY55_17710).
- 4-Amino-5-aminomethyl-2-methylpyrimidine => 4-Amino-5-hydroxymethyl-2-methylpyrimidine. 4-Amino-5-aminomethyl-2-methylpyrimidine + H2O <=> 4-Amino-5-hydroxymethyl-2-methylpyrimidine + Ammonia (R09993, EC 3.5.99.2). Catalysed by thiaminase (transcriptional activator TenA): QMY55_05445, tenA.
- D-Glyceraldehyde 3-phosphate + Pyruvate => 1-Deoxy-D-xylulose 5-phosphate. Pyruvate + D-Glyceraldehyde 3-phosphate <=> 1-Deoxy-D-xylulose 5-phosphate + CO2 (R05636, EC 2.2.1.7). Catalysed by 1-deoxy-D-xylulose-5-phosphate synthase: dxs (QMY55_17555).
- [Enzyme]-cysteine + L-Cysteine => [Enzyme]-S-sulfanylcysteine. [Enzyme]-cysteine + L-Cysteine <=> [Enzyme]-S-sulfanylcysteine + L-Alanine (R07460, EC 2.8.1.7). Catalysed by cysteine desulfurase: QMY55_10945.
